# S-adenosylmethionine synthase

Organism: Rattus norvegicus

## Reactions catalysed
Adenosine triphosphate + L-Methionine + Water => S-Adenosylmethionine + Phosphate + Pyrophosphate
Selenomethionine + Adenosine triphosphate + Water => Se-Adenosylselenomethionine + Phosphoric acid + Pyrophosphate

## Subunits
S-adenosylmethionine synthase isoform type-1 (Mat1a, UniProt P13444), 2 copies, EC 2.5.1.6. Catalyzes the formation of S-adenosylmethionine from methionine and ATP.
Methionine adenosyltransferase 2 subunit beta (Mat2b, UniProt Q5U2R0). Regulatory subunit of S-adenosylmethionine synthetase 2, an enzyme that catalyzes the formation of S-adenosylmethionine from methionine and ATP. Regulates MAT2A catalytic activity by changing its kinetic properties, increasing its affinity for L-methionine. Can bind NADP (in vitro).